Organism: Gillisella taibaishanensis. Proteins placed by automatic annotation (unreviewed entries).

Other members. Genes: lspA (BJF91_06955, A0A1Q9A8P1)

Pathway: lipoprotein biosynthesis (signal peptide cleavage) (protein modification) in Gillisella taibaishanensis.
